Organism: Brassica oleracea
Source: MapMan bin assignment (PLAZA 5.0)

Genes assigned to this bin (5):
BolC2t11920H, BolC4t22513H, BolC3t12713H, BolC4t22497H, BolC7t44561H

MapMan bin: Solute transport > carrier-mediated transport > MFS superfamily > iron-regulated metal cation transporter (FPN)
Identifier: 24.2.2.13
Parent bin: Solute transport > carrier-mediated transport > MFS superfamily
